L-histidine degradation into L-glutamate in Aliiruegeria lutimaris

Class: Amino-acid degradation. Proteins placed by automatic annotation (unreviewed entries).

Sub-pathway: N-formimidoyl-L-glutamate from L-histidine
Step 1 of 3: histidine ammonia-lyase (EC 4.3.1.3). Genes: hutH (SAMN04488026_10855, A0A1G9K0M5)
  L-histidine = trans-urocanate + NH4(+) [RHEA:21232]
Step 2 of 3: urocanate hydratase (EC 4.2.1.49). Genes: hutU (SAMN04488026_10857, A0A1G9K295)
  4-imidazolone-5-propanoate = trans-urocanate + H2O [RHEA:13101]
Step 3 of 3: imidazolonepropionase (EC 3.5.2.7). Genes: hutI (SAMN04488026_10854, A0A1G9K1M9)
  4-imidazolone-5-propanoate + H2O = N-formimidoyl-L-glutamate [RHEA:23660]
